EMBL GEMs Microbacterium oxydans BEL4b: Amino acids and related molecules
Organism: Microbacterium oxydans BEL4b
9 reactions and 8 genes.
The model file names no subsystems; reactions are grouped by the subsystem or pathway that their identifiers have in BiGG, VMH, KEGG or MetaCyc, so a group may be only a fragment of its pathway.

reaction | equation | compartment | EC | gene rule | PMID
Acetylornithine deacetylase | N2-Acetyl-L-ornithine + H2O => Acetate + L Ornithine | cytosol | 3.5.1.14, 3.5.1.16 | WP_045280315.1 | -
N6 acetyl LL 2 6 diaminoheptanedioate amidohydrolase | H2O + N6 Acetyl LL 2 6 diaminopimelate <=> LL-2,6-Diaminoheptanedioate + Acetate | cytosol | - | WP_045278866.1 | -
Ornithine transaminase | 2-Oxoglutarate + L Ornithine => L-Glutamate + L-Glutamate 5-semialdehyde | cytosol | 2.6.1.13 | WP_045277880.1 | -
Acetyl L L diaminopimelate aminotransferase | L-Glutamate + N Acetyl L 2 amino 6 oxopimelate => 2-Oxoglutarate + N6 Acetyl LL 2 6 diaminopimelate | cytosol | - | - | -
Tetrahydrodipicolinate acetyltransferase | Acetyl-CoA + H2O + 2,3,4,5-Tetrahydrodipicolinate => CoA + N Acetyl L 2 amino 6 oxopimelate | cytosol | 2.3.1.-, 2.3.1.89 | WP_045278821.1 | -
D alanyl aminopeptidase | D-Alanyl-D-alanine + H2O => 2 D-Alanine | extracellular space | 3.4.13.22 | WP_045278586.1 | -
Imidazolonepropionase | H2O + 4-Imidazolone-5-propanoate => N-Formimidoyl-L-glutamate | cytosol | 3.5.2, 3.5.2.7 | WP_045278319.1 | -
Formimidoylglutamase | H2O + N-Formimidoyl-L-glutamate => L-Glutamate + Formamide | cytosol | 3.5.3.8 | WP_045279596.1 | -
Tryptophanase  L cysteine | L-Cysteine + H2O => H+ + Hydrogen sulfide + Ammonium + Pyruvate | cytosol | 4.4.1.1, 4.4.1.28, 4.4.1.8 | WP_045278423.1 | -